Organism: Sphaerisporangium album. Proteins placed by automatic annotation (unreviewed entries).

Other members. Genes: DQ384_18260 (A0A367FIE3), DQ384_07545 (A0A367FRM1)

Pathway: glycosylphosphatidylinositol-anchor biosynthesis (glycolipid biosynthesis) in Sphaerisporangium album.
